Pathway: Dorso-ventral axis formation - Colias croceus (clouded yellow)
KEGG pathway ccrc04320
Organism: Colias croceus (clouded yellow) (Eukaryotes > Animals > Insects > Lepidoptera)
Genes are placed on KEGG's reference pathway by orthology. The organism may not use every step.
Class: Organismal Systems > Development and regeneration

Interactions and regulation (reference wiring, genes placed by orthology)
  aos inhibits Egfr.
  Egfr activates drk.
  Sos binds drk.
  Ras85D binds drk.
  Ras85D activates raf.
  raf phosphorylates Dsor1.
  Dsor1 phosphorylates rl.
  rl phosphorylates pnt.
  rl inhibits aop.
  pnt inhibits br.

Genes
  Egfr (123704916): epidermal growth factor receptor isoform X1 [K04361; EC 2.7.10.1]
  drk (123695303): growth factor receptor-bound protein 2 [K04364]
  Sos (123704274): protein son of sevenless [K03099]
  Ras85D (123698756): GTPase HRas [K07827]
  raf (123703665): raf homolog serine/threonine-protein kinase Raf isoform X1 [K04365; EC 2.7.11.1]
  Dsor1 (123698495): dual specificity mitogen-activated protein kinase kinase dSOR1 [K04368; EC 2.7.12.2]
  rl (123691200): mitogen-activated protein kinase 1 [K04371; EC 2.7.11.24]
  aop (123691800): ets DNA-binding protein pokkuri [K03211]
  pnt (123699438): transforming protein p54/c-ets-1-like isoform X1 [K02678]
  br (123696153): broad-complex core protein [K02174]
  aos (123698321): protein giant-lens [K02104]
  N (123704982): neurogenic locus Notch protein isoform X1 [K02599]
  _Bre3 (123691801): beta-1,4-mannosyltransferase egh [K02359; EC 2.4.1.-]
  Bm_Bre5 (123695538): beta-1,3-galactosyltransferase brn [K02175; EC 2.4.1.62, 2.4.1.-]
  orb (123694927): cytoplasmic polyadenylation element-binding protein 1 isoform X1 [K02602]
  orb2 (123704680): cytoplasmic polyadenylation element-binding protein 2 isoform X1 [K02602]
  aub (123693362): piwi-like protein Siwi [K02156]
  Ago3 (123698078): piwi-like protein Ago3 [K02156]
  sqd (123694997): RNA-binding protein squid isoform X1 [K03102]
  123693848: CUGBP Elav-like family member 1 isoform X1 [K02177]
  spir (123706484): protein spire isoform X1 [K02098]
